Lipopolysaccharide biosynthesis in Acidobacterium ailaaui PMMR2
Subsystem of AGORA2 Acidobacterium ailaaui PMMR2, a genome-scale metabolic model of Acidobacterium ailaaui PMMR2, version 2.01. It holds 30 reactions and 12 genes.

1. 3-deoxy-D-manno-octulosonic-acid 8-phosphate synthease, reversible (KDOPSr), EC 2.5.1.55
   D-Arabinose 5-phosphate + Water + Phosphoenolpyruvate <-> 3-Deoxy-D-manno-octulosonate 8-phosphate + hydrogenphosphate  (cytosol)
   Genes: N655_RS0114200
   MetaNetX MNXR3176

2. 3-deoxy-manno-octulosonate-8-phosphatase (KDOPP), EC 3.1.3.45
   Water + 3-Deoxy-D-manno-octulosonate 8-phosphate -> 3-Deoxy-D-manno-2-octulosonate + hydrogenphosphate  (cytosol)
   Genes: N655_RS0112915
   MetaNetX MNXR3175

3. 3-deoxy-manno-octulosonate cytidylyltransferase (KDOCT2), EC 2.7.7.38
   CTP + 3-Deoxy-D-manno-2-octulosonate -> CMP-3-deoxy-D-manno-octulosonate + Diphosphate  (cytosol)
   Genes: N655_RS0102580
   MetaNetX MNXR69298

4. 3-deoxy-D-manno-octulosonic acid transferase (CDOSKT), EC 2.4.99.13
   CMP-3-deoxy-D-manno-octulosonate + KDO-lipid IV(A) <-> CMP + proton + KDO(2)-lipid IV(A)  (cytosol)
   MetaNetX MNXR3620

5. Endotoxin Synthesis (lauroyl transferase) (EDTXS1), EC 2.3.1.-
   Dodecanoyl-ACP (n-C12:0ACP) + KDO(2)-lipid IV(A) -> acyl carrier protein + KDO(2)-lipid IV(A) with laurate  (cytosol)
   Genes: N655_RS0102005
   MetaNetX MNXR37169

6. Endotoxin Synthesis (myristoyl transferase) (EDTXS2), EC 2.3.1.-
   KDO(2)-lipid IV(A) with laurate + Myristoyl-ACP (n-C14:0ACP) -> acyl carrier protein + KDO(2)-lipid (A)  (cytosol)
   MetaNetX MNXR26675

7. heptosyltransferase I (LPS core synthesis) (HEPT1), EC 2.4.1.-
   ADP-L-glycero-D-manno-heptose + KDO(2)-lipid (A) -> ADP + proton + heptosyl-kdo2-lipidA  (cytosol)
   Genes: N655_RS0114275
   MetaNetX MNXR2941

8. heptosyltransferase II (LPS core synthesis) (HEPT2), EC 2.4.1.-
   ADP-L-glycero-D-manno-heptose + heptosyl-kdo2-lipidA -> ADP + proton + heptosyl-heptosyl-kdo2-lipidA  (cytosol)
   MetaNetX MNXR2942

9. LPS heptose kinase I (LPS core synthesis) (HEPK1), EC 2.7.1.166
   ATP + heptosyl-heptosyl-kdo2-lipidA -> ADP + proton + phospho-heptosyl-heptosyl-kdo2-lipidA  (cytosol)
   MetaNetX MNXR69227

10. heptosyltransferase III (LPS core synthesis) (HEPT3), EC 2.4.1.-
   ADP-L-glycero-D-manno-heptose + phospho-heptosyl-heptosyl-kdo2-lipidA -> ADP + proton + heptosyl-phospho-heptosyl-heptosyl-kdo2-lipidA  (cytosol)
   MetaNetX MNXR83108

11. LPS heptose kinase II (LPS core synthesis) (HEPK2), EC 2.7.1.167
   ATP + heptosyl-phospho-heptosyl-heptosyl-kdo2-lipidA -> ADP + proton + phospho-heptosyl-phospho-heptosyl-heptosyl-kdo2-lipidA  (cytosol)
   MetaNetX MNXR69228

12. 3-deoxy-D-manno-octulosonic acid transferase III (LPS core biosynthesis) (MOAT3C), EC 2.4.99.12
   CMP-3-deoxy-D-manno-octulosonate + phospho-heptosyl-phospho-heptosyl-heptosyl-kdo2-lipidA -> CMP + proton + kdo-phospho-heptosyl-phospho-heptosyl-heptosyl-kdo2-lipidA  (cytosol)
   MetaNetX MNXR69478

13. rhamnosyltransferase I (LPS core biosynthesis) (RHAT1), EC 2.4.1.-
   dTDP-L-rhamnose + kdo-phospho-heptosyl-phospho-heptosyl-heptosyl-kdo2-lipidA -> dTDP + proton + inner core oligosaccharide lipid A (E coli)  (cytosol)
   MetaNetX MNXR94267

14. glucosyltransferase I (LPS core synthesis) (GLCTR1), EC 2.4.1.-
   inner core oligosaccharide lipid A (E coli) + UDPglucose -> glucosyl-inner core oligosaccharide lipid A + proton + UDP  (cytosol)
   MetaNetX MNXR94192

15. galactosyltransferase I (LPS core synthesis) (GALT1), EC 2.4.1.-
   glucosyl-inner core oligosaccharide lipid A + UDPglucose -> galactosyl-glucosyl-inner core oligosaccharide lipid A + proton + UDP  (cytosol)
   MetaNetX MNXR69104

16. glucosyltransferase II (LPS core synthesis) (GLCTR2), EC 2.4.1.-
   galactosyl-glucosyl-inner core oligosaccharide lipid A + UDPglucose -> glucosyl-galactosyl-glucosyl-inner core oligosaccharide lipid A + proton + UDP  (cytosol)
   MetaNetX MNXR69158

17. glucosyltransferase III (LPS core synthesis) (GLCTR3), EC 2.4.1.-
   glucosyl-galactosyl-glucosyl-inner core oligosaccharide lipid A + UDPglucose -> glucosyl-glucosyl-galactosyl-glucosyl-inner core oligosaccharide lipid A + proton + UDP  (cytosol)
   MetaNetX MNXR69159

18. heptosyltransferase IV (LPS core synthesis) (HEPT4), EC 2.4.1.56
   ADP-L-glycero-D-manno-heptose + glucosyl-glucosyl-galactosyl-glucosyl-inner core oligosaccharide lipid A -> ADP + core oligosaccharide lipid A + proton  (cytosol)
   MetaNetX MNXR83109

19. 3-deoxy-D-manno-octulosonic acid transferase (MOAT), EC 2.4.99.12
   CMP-3-deoxy-D-manno-octulosonate + 2,3,23-Tetrakis(beta-hydroxymyristoyl)-D-glucosaminyl-1,6-beta-D-glucosamine 1,4-bisphosphate -> CMP + proton + KDO-lipid IV(A)  (cytosol)
   MetaNetX MNXR3619

20. sedoheptulose 7-phosphate isomerase (reversible) (S7PIr), EC 5.3.1.-
   Sedoheptulose 7-phosphate <-> D-Glycero-D-manno-heptose 7-phosphate  (cytosol)
   MetaNetX MNXR19002

21. D-glycero-D-manno-heptose 7-phosphate kinase (GMHEPK), EC 2.7.1.167, 2.7.7.70
   ATP + D-Glycero-D-manno-heptose 7-phosphate -> ADP + D-Glycero-D-manno-heptose 1,7-bisphosphate + proton  (cytosol)
   MetaNetX MNXR58824

22. D-glycero-D-manno-heptose 1,7-bisphosphate phosphatase (GMHEPPA), EC 3.1.3.82, 3.1.3.83
   D-Glycero-D-manno-heptose 1,7-bisphosphate + Water -> D-Glycero-D-manno-heptose 1-phosphate + hydrogenphosphate  (cytosol)
   Genes: N655_RS0104565
   MetaNetX MNXR2786

23. D-glycero-D-manno-hepose 1-phosphate adenyltransferase (GMHEPAT), EC 2.7.1.167, 2.7.7.70
   ATP + D-Glycero-D-manno-heptose 1-phosphate + proton -> ADP-D-glycero-D-manno-heptose + Diphosphate  (cytosol)
   MetaNetX MNXR74523

24. ADP-D-glycero-D-manno-heptose epimerase (AGMHE), EC 5.1.3.20
   ADP-D-glycero-D-manno-heptose -> ADP-L-glycero-D-manno-heptose  (cytosol)
   MetaNetX MNXR74422

25. dTDP-4-dehydrorhamnose reductase, reversible (TDPDRRr), EC 1.1.1.133
   dTDP-4-dehydro-6-deoxy-L-mannose(2-) + proton + Nicotinamide adenine dinucleotide phosphate - reduced <-> dTDP-L-rhamnose + Nicotinamide adenine dinucleotide phosphate  (cytosol)
   Genes: N655_RS0110245
   MetaNetX MNXR69950

26. UDP-3-O-acetylglucosamine deacetylase (UHGADA), EC 3.5.1.108
   Water + UDP-3-O-(3-hydroxytetradecanoyl)-N-acetylglucosamine -> Acetate + UDP-3-O-(3-hydroxytetradecanoyl)-D-glucosamine  (cytosol)
   Genes: N655_RS0106805
   MetaNetX MNXR56025

27. UDP-3-O-(3-hydroxymyristoyl)glucosamine acyltransferase (U23GAAT), EC 2.3.1.191
   (R)-3-Hydroxytetradecanoyl-[acyl-carrier protein] + UDP-3-O-(3-hydroxytetradecanoyl)-D-glucosamine -> acyl carrier protein + proton + UDP-2,3-bis(3-hydroxytetradecanoyl)glucosamine  (cytosol)
   Genes: N655_RS0116095 or N655_RS0116345
   MetaNetX MNXR38093

28. Lipid A disaccaride synthase (LPADSS), EC 2.4.1.182
   2,3-Bis(3-hydroxytetradecanoyl)-beta-D-glucosaminyl 1-phosphate + UDP-2,3-bis(3-hydroxytetradecanoyl)glucosamine -> proton + Lipid A Disaccharide + UDP  (cytosol)
   Genes: N655_RS0103765
   MetaNetX MNXR55674

29. Tetraacyldisaccharide 4kinase (TDSK), EC 2.7.1.130
   ATP + Lipid A Disaccharide -> ADP + proton + 2,3,23-Tetrakis(beta-hydroxymyristoyl)-D-glucosaminyl-1,6-beta-D-glucosamine 1,4-bisphosphate  (cytosol)
   Genes: N655_RS19195
   MetaNetX MNXR5010

30. UDP-sugar hydrolase (USHD), EC 3.6.1.45
   Water + UDP-2,3-bis(3-hydroxytetradecanoyl)glucosamine -> 2 proton + 2,3-Bis(3-hydroxytetradecanoyl)-beta-D-glucosaminyl 1-phosphate + UMP  (cytosol)
   MetaNetX MNXR5314

Genes: N655_RS0102005, N655_RS0104565, N655_RS0114275, N655_RS0102580, N655_RS0112915, N655_RS0114200, N655_RS0103765, N655_RS0110245, N655_RS19195, N655_RS0116095, N655_RS0116345, N655_RS0106805